CDP-diacylglycerol biosynthesis in Prosthecochloris aestuarii DSM 271

Class: Phospholipid metabolism. Proteins placed by automatic annotation (unreviewed entries).

Sub-pathway: CDP-diacylglycerol from sn-glycerol 3-phosphate
Step 3 of 3: phosphatidate cytidylyltransferase (EC 2.7.7.41). Genes: Paes_0360 (B4S4G9)
  a 1,2-diacyl-sn-glycero-3-phosphate + CTP + H(+) = a CDP-1,2-diacyl-sn-glycerol + diphosphate [RHEA:16229]
